A KEGG organism pathway
Organism: Carassius auratus (goldfish) (Eukaryotes > Animals > Fishes > Cypriniformes)
Derived from the reference map by orthology, which does not show that the pathway is active here.

Genes:
  113052929: dipeptidyl peptidase 4-like [K01278; EC 3.4.14.5]
  dpp4 (113064758): dipeptidyl peptidase 4-like [K01278; EC 3.4.14.5]
  113080995: dipeptidyl peptidase 4-like [K01278; EC 3.4.14.5]
  113099727: dipeptidyl peptidase 4-like [K01278; EC 3.4.14.5]
  fap (113108246): dipeptidyl peptidase 4-like [K01278; EC 3.4.14.5]
  113042612: melanoma receptor tyrosine-protein kinase-like [K04361; EC 2.7.10.1]
  egfra (113045981): epidermal growth factor receptor-like isoform X1 [K04361; EC 2.7.10.1]
  113092711: epidermal growth factor receptor-like [K04361; EC 2.7.10.1]
  113114389: epidermal growth factor receptor-like isoform X1 [K04361; EC 2.7.10.1]
  113038132: claudin-14-like [K06087]
  cldn30 (113038550): claudin-4-like [K06087]
  113038551: claudin-4-like [K06087]
  113038552: claudin-like protein ZF-A89 [K06087]
  113038553: claudin-like protein ZF-A89 [K06087]
  cldn29 (113038556): claudin-like protein ZF-A89 [K06087]
  113038557: claudin-4-like [K06087]
  cldnb (113038558): claudin-like protein ZF-A89 [K06087]
  cldn3d (113038559): claudin-3-like [K06087]
  cldn3c (113038560): claudin-3-like [K06087]
  cldn28 (113039185): claudin-4-like [K06087]
  113040413: claudin-18-like [K06087]
  113040535: claudin-18-like [K06087]
  113040671: claudin-2-like [K06087]
  cldng (113044279): claudin-like protein ZF-A9 [K06087]
  cldn11a (113045929): claudin-11-like [K06087]
  cldn1 (113046189): claudin-1-like [K06087]
  cldni (113046375): claudin-4-like [K06087]
  113046421: claudin-18-like [K06087]
  113047043: claudin-6-like [K06087]
  cldn10a (113050921): claudin-10-like [K06087]
  113051108: putative claudin-24 [K06087]
  113052170: claudin-7-A-like [K06087]
  113052192: claudin-15-like [K06087]
  113052340: claudin-9-like [K06087]
  113052361: claudin-15-like [K06087]
  113052719: claudin-4-like [K06087]
  113052759: claudin-4-like [K06087]
  113053613: claudin-4-like [K06087]
  cldn23.1 (113054044): claudin-23-like [K06087]
  cldn23.2 (113054046): claudin-23-like [K06087]
  113054198: claudin-7-B-like [K06087]
  113054627: claudin-5-like [K06087]
  113055462: claudin-19-like isoform X1 [K06087]
  113055509: claudin-19-like isoform X1 [K06087]
  113055604: putative claudin-24 [K06087]
  113055707: putative claudin-24 [K06087]
  cldnf (113058202): claudin-4-like [K06087]
  113058203: claudin-4-like [K06087]
  113058204: claudin-9-like [K06087]
  113058205: claudin-3-like [K06087]
  113058206: claudin-4-like [K06087]
  113058207: claudin-4-like [K06087]
  113058701: claudin-8-like isoform X1 [K06087]
  113058703: claudin-8-like [K06087]
  113058704: claudin-4-like [K06087]
  113058707: claudin-8-like [K06087]
  113058708: claudin-8-like [K06087]
  113058799: claudin-15-like isoform X1 [K06087]
  113059202: claudin-12-like [K06087]
  113059890: claudin-12-like [K06087]
  113062312: claudin-4-like [K06087]
  cldn20 (113063425): claudin-20-like [K06087]
  113063947: claudin-4-like [K06087]
  113063950: claudin-like protein ZF-A89 [K06087]
  113063953: claudin-4-like [K06087]
  113063954: claudin-3-like [K06087]
  113063955: claudin-3-like [K06087]
  113064612: claudin-1-like [K06087]
  cldn11b (113066163): claudin-11-like [K06087]
  113067664: claudin-4-like [K06087]
  cldn26 (113067938): putative claudin-24 [K06087]
  113068986: putative claudin-24 [K06087]
  113070097: claudin-14-like [K06087]
  113074423: claudin-3-like [K06087]
  113074424: claudin-9-like [K06087]
  113074425: claudin-4-like [K06087]
  113075257: claudin-7-B [K06087]
  113075675: claudin-8-like [K06087]
  113075676: claudin-8-like [K06087]
  113079114: claudin-7-A-like [K06087]
  113079257: claudin-3-like [K06087]
  113079982: claudin-4-like [K06087]
  113079996: claudin-3-like [K06087]
  113080007: claudin-3-like [K06087]
  113080030: claudin-15-like isoform X1 [K06087]
  113081135: claudin-3-like [K06087]
  113081141: claudin-9-like [K06087]
  cldn15b (113083334): claudin-15-like [K06087]
  cldn34a (113099812): claudin-34-like [K06087]
  cldn33b (113099826): putative claudin-24 [K06087]
  113105277: claudin-15-like [K06087]
  113105889: claudin-7-A [K06087]
  cldn5a (113106932): claudin-4-like [K06087]
  cldn10b (113109143): claudin-10-like isoform X1 [K06087]
  cldn10c (113109144): claudin-10-like [K06087]
  113109609: claudin-23-like [K06087]
  113109610: claudin-23-like [K06087]
  113109749: claudin-7-B [K06087]
  113110314: claudin-5-like [K06087]
  113110541: putative claudin-24 [K06087]
  113110636: claudin-34-like [K06087]
  113110857: claudin-19-like isoform X1 [K06087]
  113112866: claudin-4-like [K06087]
  113112869: claudin-8-like [K06087]
  113114633: claudin-15-like isoform X1 [K06087]
  113114746: claudin-8-like [K06087]
  113114748: claudin-8-like [K06087]
  113114750: claudin-8-like [K06087]
  113115395: claudin-4-like [K06087]
  113115396: claudin-4-like [K06087]
  113115397: claudin-4-like [K06087]
  113115398: claudin-4-like [K06087]
  113115399: claudin-like protein ZF-A89 [K06087]
  cldn12 (113115858): claudin-12-like [K06087]
  cldn20 (113116992): claudin-20 [K06087]
  113117303: claudin-11-like [K06087]
  113120026: claudin-4-like [K06087]
  113121238: claudin-20-like [K06087]
  113107191: occludin-like [K06088]
  113116537: occludin-like [K06088]
  113065500: basement membrane-specific heparan sulfate proteoglycan core protein-like isoform X1 [K06255]
  hspg2 (113070519): basement membrane-specific heparan sulfate proteoglycan core protein-like isoform X1 [K06255]
  113047094: tetraspanin-18-like [K06460]
  113047853: CD9 antigen-like [K06460]
  113048499: CD9 antigen-like [K06460]
  113067454: CD9 antigen-like [K06460]
  113067457: CD9 antigen-like [K06460]
  113068135: CD9 antigen-like isoform X1 [K06460]
  113068145: LOW QUALITY PROTEIN: CD9 antigen-like [K06460]
  113079206: CD9 antigen-like [K06460]
  113079220: CD9 antigen-like isoform X1 [K06460]
  113090843: CD9 antigen-like [K06460]
  113094043: CD9 antigen-like [K06460]
  113097260: CD9 antigen-like [K06460]
  113098985: CD9 antigen-like isoform X1 [K06460]
  113100334: CD9 antigen-like isoform X1 [K06460]
  cd9a (113118156): CD9 antigen-like isoform X1 [K06460]
  cd63 (113041434): CD63 antigen [K06497]
  113065585: CD63 antigen-like [K06497]
  113065613: CD63 antigen-like [K06497]
  cd81 (113051568): CD81 antigen [K06508]
  cd81b (113061644): CD81 antigen-like [K06508]
  cd81a (113105988): CD81 protein-like [K06508]
  113118486: CD81 antigen-like [K06508]
  113044686: lysosome-associated membrane glycoprotein 1-like [K06528]
  lamp1b (113053097): lysosome-associated membrane glycoprotein 1-like [K06528]
  lamp2 (113057877): lysosome-associated membrane glycoprotein 2-like isoform X1 [K06528]
  113057899: lysosome-associated membrane glycoprotein 2-like [K06528]
  lamp1a (113086720): lysosome-associated membrane glycoprotein 1 [K06528]
  113108835: lysosome-associated membrane glycoprotein 1-like [K06528]
  113109274: lysosome-associated membrane glycoprotein 1-like [K06528]
  113057230: epithelial cell adhesion molecule-like [K06737]
  113113033: tumor-associated calcium signal transducer 2-like isoform X1 [K06737]
  epcam (113113034): epithelial cell adhesion molecule-like isoform X1 [K06737]
  113043597: tumor susceptibility gene 101 protein-like [K12183]
  113051339: tumor susceptibility gene 101 protein-like [K12183]
  113067300: tumor susceptibility gene 101 protein-like [K12183]
  113106248: tumor susceptibility gene 101 protein-like [K12183]
  113050262: charged multivesicular body protein 4b-like [K12194]
  chmp4bb (113070685): charged multivesicular body protein 4c [K12194]
  113105092: charged multivesicular body protein 4b [K12194]
  113107328: charged multivesicular body protein 4c-like [K12194]
  chmp1b (113048825): charged multivesicular body protein 1b-like [K12197]
  chmp1a (113067164): charged multivesicular body protein 1a [K12197]
  113091354: charged multivesicular body protein 1b [K12197]
  113062097: programmed cell death 6-interacting protein-like isoform X1 [K12200]
  pdcd6ip (113119320): programmed cell death 6-interacting protein-like isoform X1 [K12200]
  113046672: low-density lipoprotein receptor-like [K12473]
  113054637: scavenger receptor class B member 1-like isoform X1 [K13885]
  scarb1 (113110322): scavenger receptor class B member 1-like isoform X1 [K13885]
  113063075: sodium/bile acid cotransporter-like [K14341]
  113120884: sodium/bile acid cotransporter-like isoform X1 [K14341]
  chmp7 (113107451): charged multivesicular body protein 7 isoform X1 [K15053]
  113070992: trans-Golgi network integral membrane protein 2-like [K27870]
  113107302: trans-Golgi network integral membrane protein 2-like [K27870]

The pathway described above: Virion - Hepatitis viruses - Carassius auratus (goldfish)
KEGG pathway caua03272
Class: Genetic Information Processing > Information processing in viruses
